L-leucine biosynthesis in Pseudozyma flocculosa

Class: Amino-acid biosynthesis. Proteins placed by automatic annotation (unreviewed entries).

Sub-pathway: L-leucine from 3-methyl-2-oxobutanoate
Step 2 of 4: 3-isopropylmalate dehydratase (EC 4.2.1.33). Genes: PSFLO_05716 (A0A5C3F6Z3)
  (2R,3S)-3-isopropylmalate = (2S)-2-isopropylmalate [RHEA:32287]
Step 3 of 4: 3-isopropylmalate dehydrogenase (EC 1.1.1.85). Genes: PSFLO_00999 (A0A5C3ETD7)
  (2R,3S)-3-isopropylmalate + NAD(+) = 4-methyl-2-oxopentanoate + CO2 + NADH [RHEA:32271]
